MapMan bin: Amino acid metabolism > biosynthesis > aspartate family > aspartate-derived amino acids > methionine > salvage pathway > acireductone dioxygenase (ARD)
Species: Schrenkiella parvula
Database: MapMan bin assignment (PLAZA 5.0)
Identifier: 4.1.2.2.6.4.5
Parent bin: Amino acid metabolism > biosynthesis > aspartate family > aspartate-derived amino acids > methionine > salvage pathway

Genes assigned to this bin (3):
- Sp2g08650
- Sp7g12805
- Sp7g12810
